Biotin metabolism - Methanocaldococcus lauensis SG1
KEGG pathway mesa00780
Organism: Methanocaldococcus lauensis SG1 (Prokaryotes > Archaea > Methanobacteriota > Methanocaldococcus)
Derived from the reference map by orthology, which does not show that the pathway is active here.
Class: Metabolism > Metabolism of cofactors and vitamins

Biotin (vitamin H or vitamin B7) is the essential cofactor of biotin-dependent carboxylases, such as pyruvate carboxylase and acetyl-CoA carboxylase. Mammals cannot synthesize biotin, while in bacteria, fungi, and plants it is synthesized from pimelate thioester through different pathways. In E. coli and many organisms, pimelate thioester is derived from malonyl-ACP. The pathway starts with the methylation to malonyl-ACP methyl ester, followed by the fatty acid chain elongation cycle to form pimeloyl-ACP methyl ester, which is then demethylated to form pimeloyl-ACP. Pimeloyl-ACP is converted to biotin through the final four steps in the biotin bicyclic ring assembly, which are conserved among biotin-producing organisms. In B. subtilis, biotin is derived from pimeloyl-ACP formed by oxidative cleavage of long-chain acyl-ACPs. Some bacteria synthesize biotin from pimeloyl-CoA derived from pimelate. Biotin is covalently attached to biotin-dependent carboxylase by biotin protein ligase, also known as holocarboxylase synthase in mammals, to form an active holocarboxylase. After degradation of the biotinylated carboxylase into biocytin, it is further degraded by biotinidase to release free biotin, which is recycled in holocarboxylase synthesis. Biotin is catabolized by beta-oxidation of the valeric acid side chain or oxidation of sulfur in the heterocyclic ring.

Biotin biosynthesis, pimeloyl-ACP/CoA => biotin (module M00123, complete in this genome):
1) Pimeloyl-[acyl-carrier protein] => 8-Amino-7-oxononanoate. Pimeloyl-[acyl-carrier protein] + L-Alanine <=> 8-Amino-7-oxononanoate + Acyl-carrier protein + CO2 (R10124, EC 2.3.1.47). Catalysed by 8-amino-7-oxononanoate synthase: bioF (MLASG1_0636).
2) New starting compound: Pimeloyl-CoA => 8-Amino-7-oxononanoate. Pimeloyl-CoA + L-Alanine <=> 8-Amino-7-oxononanoate + CoA + CO2 (R03210, EC 2.3.1.47). Catalysed by 8-amino-7-oxononanoate synthase: bioF.
3) 8-Amino-7-oxononanoate => 7,8-Diaminononanoate. S-Adenosyl-L-methionine + 8-Amino-7-oxononanoate <=> S-Adenosyl-4-methylthio-2-oxobutanoate + 7,8-Diaminononanoate (R03231, EC 2.6.1.62). Catalysed by adenosylmethionine---8-amino-7-oxononanoate aminotransferase: bioA (MLASG1_0634).
4) 7,8-Diaminononanoate => Dethiobiotin. ATP + 7,8-Diaminononanoate + CO2 <=> ADP + Orthophosphate + Dethiobiotin (R03182, EC 6.3.3.3). Catalysed by dethiobiotin synthetase: bioD (MLASG1_0635).
5) Dethiobiotin => Biotin. Dethiobiotin + Sulfur donor + 2 S-Adenosyl-L-methionine + 2 e- + 2 H+ <=> Biotin + 2 L-Methionine + 2 5'-Deoxyadenosine (R01078, EC 2.8.1.6). Catalysed by biotin synthase: bioB (MLASG1_0955).

Further reactions:
* Pimelate => Pimeloyl-CoA. ATP + Pimelate + CoA <=> AMP + Diphosphate + Pimeloyl-CoA (R03209, EC 6.2.1.14). Catalysed by 6-carboxyhexanoate--CoA ligase: bioW (MLASG1_0637).
* 8-Amino-7-(carboxyamino)nonanoate => Dethiobiotin. 8-Amino-7-(carboxyamino)nonanoate + ATP <=> Dethiobiotin + ADP + Orthophosphate (R12934, EC 6.3.3.3). Catalysed by dethiobiotin synthetase: bioD.
* Biotin => Biotinyl-5'-AMP. ATP + Biotin <=> Diphosphate + Biotinyl-5'-AMP (R01074, EC 6.3.4.15). Catalysed by BirA family transcriptional regulator, biotin operon repressor / biotin---[acetyl-CoA-carboxylase] ligase: MLASG1_0967.
* Biotinyl-5'-AMP => Holo-[carboxylase]. Biotinyl-5'-AMP + Apo-[carboxylase] <=> AMP + Holo-[carboxylase] (R05145, EC 6.3.4.15). Catalysed by BirA family transcriptional regulator, biotin operon repressor / biotin---[acetyl-CoA-carboxylase] ligase: MLASG1_0967.

Compounds on the reference map, across all species:
L-Lysine; Urea; Biotin; 7,8-Diaminononanoate; Pimeloyl-CoA; 8-Amino-7-oxononanoate; Malonyl-[acyl-carrier protein]; Biotinyl-CoA; Dethiobiotin; Pimelate; Biocytin; Biotinyl-5'-AMP; Holo-[carboxylase]; Malonyl-[acp] methyl ester; Pimeloyl-[acyl-carrier protein]; Pimeloyl-[acyl-carrier protein] methyl ester; 3-Ketoglutaryl-[acp] methyl ester; 3-Hydroxyglutaryl-[acp] methyl ester; Enoylglutaryl-[acp] methyl ester; Glutaryl-[acp] methyl ester; 3-Ketopimeloyl-[acp] methyl ester; 3-Hydroxypimeloyl-[acp] methyl ester; Enoylpimeloyl-[acp] methyl ester; Bisnorbiotin; Tetranorbiotin; Biotin sulfoxide; Biotin sulfone; Long-chain acyl-[acyl-carrier protein]; 8-Amino-7-(carboxyamino)nonanoate

Modules complete in this genome:
* Biotin biosynthesis, pimeloyl-ACP/CoA => biotin (M00123)
* Biotin biosynthesis, BioW pathway, pimelate => pimeloyl-CoA => biotin (M00577)

Related pathways:
* Lysine degradation
